molybdenum cofactor biosynthesis in Photobacterium phosphoreum
Subsystem of Photobacterium_phosphoreum_S22_bc18_testmultiplegenomes (TheMEMOLab/SalmonMicrobialGenomeAtlas_SMGA), a genome-scale metabolic model of Photobacterium phosphoreum. It holds 6 reactions and 7 genes.
The model file names no subsystems; reactions are grouped by the subsystem or pathway that their identifiers have in BiGG, VMH, KEGG or MetaCyc, so a group may be only a fragment of its pathway.

1. ATP molybdopterin adenylyltransferase (R_rxn16574), EC 2.7.7.75
   ATP + M02488 ⇌ Diphosphate + 5'-O-{[({[(5aR,8R,9aR)-2-amino-4-oxo-6-sulfanyl-7-sulfido-3,5,5a,8,9a,10-hexahydro-4H-pyrano[3,2-g]pteridin-8-yl]methoxy}phosphinato)oxy]phosphinato}adenosine  (cytosol)
   Genes: Photobacterium_phosphoreum_S22_bc18__testmultiplegenomes.RAST.CDS.3139

2. adenylyl molybdopterin molybdate molybdate transferase AMP forming (R_rxn16583), EC 2.10.1.1
   H+ + 5'-O-{[({[(5aR,8R,9aR)-2-amino-4-oxo-6-sulfanyl-7-sulfido-3,5,5a,8,9a,10-hexahydro-4H-pyrano[3,2-g]pteridin-8-yl]methoxy}phosphinato)oxy]phosphinato}adenosine + Molybdate → H2O + AMP + Mo-molybdopterin  (cytosol)
   Genes: Photobacterium_phosphoreum_S22_bc18__testmultiplegenomes.RAST.CDS.953 or Photobacterium_phosphoreum_S22_bc18__testmultiplegenomes.RAST.CDS.1024

3. adenylyltransferase and sulfurtransferase MOCS3 (R_rxn21729), EC 2.7.7.80
   Diphosphate + Carboxyadenylated-MPT-synthases → ATP + cpd27484  (cytosol)
   Genes: Photobacterium_phosphoreum_S22_bc18__testmultiplegenomes.RAST.CDS.952

4. thiocarboxylated molybdopterin synthase cyclic pyranopterin monophosphate sulfurtransferase (R_rxn24830), EC 2.8.1.12
   M02488 + 2 cpd27484 → H2O + 8-amino-2,12,12-trihydroxy-4,4a,5a,6,9,10,11,11a,12,12a-decahydro-[1,3,2]dioxaphosphinino[4',5':5,6]pyrano[3,2-g]pteridine 2-oxide + 2 Thiocarboxylated-MPT-synthases  (cytosol)
   Genes: Photobacterium_phosphoreum_S22_bc18__testmultiplegenomes.RAST.CDS.1668

5. R_rxn45996, EC 4.6.1.17
   H2O + (8S)-3',8-cyclo-7,8-dihydroguanosine 5'-triphosphate ⇌ Diphosphate + 8-amino-2,12,12-trihydroxy-4,4a,5a,6,9,10,11,11a,12,12a-decahydro-[1,3,2]dioxaphosphinino[4',5':5,6]pyrano[3,2-g]pteridine 2-oxide  (cytosol)
   Genes: Photobacterium_phosphoreum_S22_bc18__testmultiplegenomes.RAST.CDS.1670

6. R_rxn45425, EC 4.1.99.22
   S-Adenosyl-L-methionine + GTP + A(H2) ⇌ H+ + L-Methionine + 5'-Deoxyadenosine + an oxidized electron carrier + (8S)-3',8-cyclo-7,8-dihydroguanosine 5'-triphosphate  (cytosol)
   Genes: Photobacterium_phosphoreum_S22_bc18__testmultiplegenomes.RAST.CDS.1671